L-methionine biosynthesis via de novo pathway in Tamilnaduibacter salinus

Class: Amino-acid biosynthesis. Proteins placed by automatic annotation (unreviewed entries).

Sub-pathway: L-homoserine from L-aspartate
Step 1 of 3: aspartate kinase (EC 2.7.2.4). Genes: CF392_15630 (A0A2A2I0L2)
  L-aspartate + ATP = 4-phospho-L-aspartate + ADP [RHEA:23776]
Step 2 of 3: aspartate-semialdehyde dehydrogenase (EC 1.2.1.11). Genes: asd (CF392_15220, A0A2A2I0K9)
  L-aspartate 4-semialdehyde + phosphate + NADP(+) = 4-phospho-L-aspartate + NADPH + H(+) [RHEA:24284]
Step 3 of 3: homoserine dehydrogenase (EC 1.1.1.3). Genes: CF392_01745 (A0A2A2I5B1)
  L-homoserine + NAD(+) = L-aspartate 4-semialdehyde + NADH + H(+) [RHEA:15757]

Sub-pathway: O-succinyl-L-homoserine from L-homoserine
Step 1 of 1: homoserine O-succinyltransferase (EC 2.3.1.46). Genes: metXS (CF392_11100, A0A2A2I1H4)
  L-homoserine + succinyl-CoA = O-succinyl-L-homoserine + CoA [RHEA:22008]

Sub-pathway: L-homocysteine from O-succinyl-L-homoserine
Step 1 of 1. Genes: metZ (CF392_13760, A0A2A2I1L4)
  O-succinyl-L-homoserine + hydrogen sulfide = L-homocysteine + succinate [RHEA:27826]

Sub-pathway: L-methionine from L-homocysteine (MetE route)
Step 1 of 1: 5-methyltetrahydropteroyltriglutamate--homocysteine S-methyltransferase (EC 2.1.1.14). Genes: metE (CF392_13575, A0A2A2HZX6)
  5-methyltetrahydropteroyltri-L-glutamate + L-homocysteine = tetrahydropteroyltri-L-glutamate + L-methionine [RHEA:21196]

Sub-pathway: L-methionine from L-homocysteine (MetH route)
Step 1 of 1: methionine synthase (EC 2.1.1.13). Genes: CF392_05925 (A0A2A2I5G7)
  (6S)-5-methyl-5,6,7,8-tetrahydrofolate + L-homocysteine = (6S)-5,6,7,8-tetrahydrofolate + L-methionine [RHEA:11172]
